MapMan bin: Solute transport > carrier-mediated transport > APC superfamily
Species: Oryza sativa Kitaake
Database: MapMan bin assignment (PLAZA 5.0)
Identifier: 24.2.3
Parent bin: Solute transport > carrier-mediated transport
Child terms with annotated genes: Solute transport > carrier-mediated transport > APC superfamily > SulP family (14); Solute transport > carrier-mediated transport > APC superfamily > metal cation transporter (NRAMP) (8); Solute transport > carrier-mediated transport > APC superfamily > potassium cation transporter (HAK/KUP/KT) (27); Solute transport > carrier-mediated transport > APC superfamily > NCS-1 family (1); Solute transport > carrier-mediated transport > APC superfamily > NCS-2 family (13); Solute transport > carrier-mediated transport > APC superfamily > AAAP family (58); Solute transport > carrier-mediated transport > APC superfamily > APC family (24); Solute transport > carrier-mediated transport > APC superfamily > borate transporter (BOR) (4); Solute transport > carrier-mediated transport > APC superfamily > proton:urea symporter (DUR) (1); Solute transport > carrier-mediated transport > APC superfamily > aromatic amino acid transporter (HAAAP) (3); Solute transport > carrier-mediated transport > APC superfamily > cation:chloride co-transporter (CCC) (2)

Solute transport > carrier-mediated transport > APC superfamily > SulP family (14):
OsKitaake03g073900, OsKitaake01g228600, OsKitaake03g047800, OsKitaake03g073800, OsKitaake08g001100, OsKitaake06g030500, OsKitaake04g289000, OsKitaake10g099400, OsKitaake03g073500, OsKitaake01g259600, OsKitaake09g015400, OsKitaake08g147500, OsKitaake01g304900, OsKitaake03g073700

Solute transport > carrier-mediated transport > APC superfamily > metal cation transporter (NRAMP) (8):
OsKitaake01g181300, OsKitaake02g026400, OsKitaake03g082700, OsKitaake03g252600, OsKitaake06g251500, OsKitaake07g093200, OsKitaake07g093800, OsKitaake12g190100

Solute transport > carrier-mediated transport > APC superfamily > potassium cation transporter (HAK/KUP/KT) (27):
- OsKitaake09g200100
- OsKitaake02g187800
- OsKitaake03g236900
- OsKitaake03g237200
- OsKitaake07g274000
- OsKitaake09g080500
- OsKitaake03g236800
- OsKitaake02g320600
- OsKitaake07g001500
- OsKitaake01g458400
- OsKitaake04g114000
- OsKitaake01g462400
- OsKitaake03g170600
- OsKitaake08g208200
- OsKitaake06g248900
- OsKitaake08g067400
- OsKitaake01g459700
- OsKitaake08g181000
- OsKitaake07g156500
- OsKitaake04g259400
- OsKitaake02g188100
- OsKitaake07g267700
- OsKitaake01g169000
- OsKitaake09g119800
- OsKitaake06g110300
- OsKitaake04g256900
- OsKitaake06g220900

Solute transport > carrier-mediated transport > APC superfamily > NCS-1 family (1):
- OsKitaake02g279700

Solute transport > carrier-mediated transport > APC superfamily > NCS-2 family (13):
OsKitaake11g116500, OsKitaake05g119700, OsKitaake08g154800, OsKitaake01g332900, OsKitaake03g299900, OsKitaake07g146000, OsKitaake02g329200, OsKitaake08g132800, OsKitaake12g191700, OsKitaake09g051600, OsKitaake03g396000, OsKitaake01g405700, OsKitaake09g082500

Solute transport > carrier-mediated transport > APC superfamily > AAAP family (58):
OsKitaake01g223500, OsKitaake01g230700, OsKitaake01g230800, OsKitaake01g246200, OsKitaake01g384700, OsKitaake01g404900, OsKitaake01g405600, OsKitaake01g420600, OsKitaake01g420700, OsKitaake01g424200, OsKitaake02g001000, OsKitaake02g001900, OsKitaake02g071300, OsKitaake02g282400, OsKitaake02g314400, OsKitaake02g317700, OsKitaake02g362200, OsKitaake03g108200, OsKitaake03g269900, OsKitaake03g390900, OsKitaake04g038500, OsKitaake04g155200, OsKitaake04g155300, OsKitaake04g156700, OsKitaake04g163100,
OsKitaake04g179500, OsKitaake04g225300, OsKitaake04g227700, OsKitaake04g294300, OsKitaake05g083300, OsKitaake05g166700, OsKitaake05g179800, OsKitaake05g280500, OsKitaake06g088300, OsKitaake06g088400, OsKitaake06g088500, OsKitaake06g113300, OsKitaake06g185600, OsKitaake06g185700, OsKitaake06g224200, OsKitaake06g231200, OsKitaake07g000500, OsKitaake07g025100, OsKitaake07g081200, OsKitaake08g019100, OsKitaake10g024000, OsKitaake10g095800, OsKitaake11g046200, OsKitaake11g062300, OsKitaake11g108200,
OsKitaake12g057600, OsKitaake12g057700, OsKitaake12g063900, OsKitaake12g064100, OsKitaake12g082100, OsKitaake12g130700, OsKitaake12g130750, OsKitaake12g185900

Solute transport > carrier-mediated transport > APC superfamily > APC family (24):
- OsKitaake01g077400
- OsKitaake01g237400
- OsKitaake01g469700
- OsKitaake01g469800
- OsKitaake01g469900
- OsKitaake01g470100
- OsKitaake01g470200
- OsKitaake02g273200
- OsKitaake02g299100
- OsKitaake03g194900
- OsKitaake03g195100
- OsKitaake03g195300
- OsKitaake03g237600
- OsKitaake03g268000
- OsKitaake03g275600
- OsKitaake04g135300
- OsKitaake04g212500
- OsKitaake06g178400
- OsKitaake10g110100
- OsKitaake11g037100
- OsKitaake12g043200
- OsKitaake12g189200
- OsKitaake12g209900
- OsKitaake12g217200

Solute transport > carrier-mediated transport > APC superfamily > borate transporter (BOR) (4):
- OsKitaake01g053700
- OsKitaake01g053600
- OsKitaake12g179900
- OsKitaake05g054600

Solute transport > carrier-mediated transport > APC superfamily > proton:urea symporter (DUR) (1):
- OsKitaake10g208000

Solute transport > carrier-mediated transport > APC superfamily > aromatic amino acid transporter (HAAAP) (3):
OsKitaake03g114700, OsKitaake07g078400, OsKitaake07g261800

Solute transport > carrier-mediated transport > APC superfamily > cation:chloride co-transporter (CCC) (2):
- OsKitaake01g139600
- OsKitaake08g113000
